IMP biosynthesis via salvage pathway in Kitasatospora setae KM-6054

Class: Purine metabolism. Proteins placed by automatic annotation (unreviewed entries).

Sub-pathway: IMP from hypoxanthine
Step 1 of 1: hypoxanthine phosphoribosyltransferase (EC 2.4.2.8). Genes: hprT (KSE_43810, E4NF84)
  GMP + diphosphate = guanine + 5-phospho-alpha-D-ribose 1-diphosphate [RHEA:25424]
  IMP + diphosphate = hypoxanthine + 5-phospho-alpha-D-ribose 1-diphosphate [RHEA:17973]
